A KEGG organism pathway
Organism: Streptomyces nodosus (Prokaryotes > Bacteria > Actinomycetota > Streptomyces)
Genes are placed on KEGG's reference pathway by orthology. The organism may not use every step.
Only part of this genome's gene assignments is listed here.

Genes:
* dnaK (CP978_04245): molecular chaperone DnaK [K04043]
* dnaK (CP978_18195): molecular chaperone DnaK [K04043]
* dnaK (CP978_27380): molecular chaperone DnaK [K04043]
* groL (CP978_15665): chaperonin GroEL [K04077; EC 5.6.1.7]
* groL (CP978_20370): chaperonin GroEL [K04077; EC 5.6.1.7]
* CP978_23995: HSP90 family protein [K04079]

Name of this pathway: Integrated stress response (ISR) signaling pathway - Streptomyces nodosus
KEGG pathway snq04156
Class: Cellular Processes > Cell growth and death
